Pathway: Tryptophan metabolism - Turneriella parva
KEGG pathway tpx00380
Organism: Turneriella parva (Prokaryotes > Bacteria > Spirochaetota > Turneriella)
Derived from the reference map by orthology, which does not show that the pathway is active here.
Class: Metabolism > Amino acid metabolism

Reactions
- Indole-3-acetaldehyde => Indole-3-acetate. Indole-3-acetaldehyde + NAD+ + H2O <=> Indole-3-acetate + NADH + H+ (R02678, EC 1.2.1.3). Catalysed by aldehyde dehydrogenase (NAD+): Turpa_0510, Turpa_2928.
- (Indol-3-yl)acetamide => Indole-3-acetate. (Indol-3-yl)acetamide + H2O <=> Indole-3-acetate + Ammonia (R03096, EC 3.5.1.4). Catalysed by amidase: Turpa_1987.
- 3-Hydroxykynurenamine => 4,8-Dihydroxyquinoline. 3-Hydroxykynurenamine + Oxygen <=> 4,8-Dihydroxyquinoline + Ammonia + Hydrogen peroxide (R04907, EC 1.4.3.4). Catalysed by monoamine oxidase: Turpa_0858.
- 2-Oxoadipate => Glutaryl-CoA. 2-Oxoadipate + CoA + NAD+ <=> Glutaryl-CoA + CO2 + NADH + H+ (R01933, EC 1.2.1.-). Catalysed by dihydrolipoyl dehydrogenase: Turpa_1162, Turpa_2440; 2-oxoglutarate dehydrogenase E2 component (dihydrolipoamide succinyltransferase): Turpa_3189.
- Acetoacetyl-CoA => Acetyl-CoA. 2 Acetyl-CoA <=> CoA + Acetoacetyl-CoA (R00238, EC 2.3.1.9). Catalysed by acetyl-CoA C-acetyltransferase: Turpa_1949, Turpa_2767, Turpa_3630, Turpa_3631, Turpa_3979.
- 5-Hydroxykynurenamine => 4,6-Dihydroxyquinoline. 5-Hydroxykynurenamine + H2O + Oxygen <=> 4,6-Dihydroxyquinoline + Ammonia + Hydrogen peroxide + H2O (R04908, EC 1.4.3.4). Catalysed by monoamine oxidase: Turpa_0858.
- Serotonin => 5-Hydroxyindoleacetaldehyde. Serotonin + H2O + Oxygen <=> 5-Hydroxyindoleacetaldehyde + Ammonia + Hydrogen peroxide (R02908, EC 1.4.3.4). Catalysed by monoamine oxidase: Turpa_0858.
- 5-Hydroxyindoleacetaldehyde => 5-Hydroxyindoleacetate. 5-Hydroxyindoleacetaldehyde + NAD+ + H2O <=> 5-Hydroxyindoleacetate + H+ + NADH (R04903, EC 1.2.1.3). Catalysed by aldehyde dehydrogenase (NAD+): Turpa_0510, Turpa_2928.
- Tryptamine => Indole-3-acetaldehyde. Tryptamine + H2O + Oxygen <=> Indole-3-acetaldehyde + Ammonia + Hydrogen peroxide (R02173, EC 1.4.3.4). Catalysed by monoamine oxidase: Turpa_0858.
